Molybdopterin biosynthesis in Pteruthius melanotis

Class: Cofactor biosynthesis. Proteins placed by automatic annotation (unreviewed entries).

Member: molybdopterin molybdotransferase (EC 2.10.1.1); molybdopterin adenylyltransferase (EC 2.7.7.75). Genes: Gphn (PTEMEL_R10189, A0A852N8L0)
  adenylyl-molybdopterin + molybdate = Mo-molybdopterin + AMP + H(+) [RHEA:35047]
  molybdopterin + ATP + H(+) = adenylyl-molybdopterin + diphosphate [RHEA:31331]
